Lipoprotein biosynthesis (N-acyl transfer) in Neiella litorisoli

Class: Protein modification. Proteins placed by automatic annotation (unreviewed entries).

Member: apolipoprotein N-acyltransferase (EC 2.3.1.269). Genes: lnt (IC617_09995, A0A8J6QKI3)
  N-terminal S-1,2-diacyl-sn-glyceryl-L-cysteinyl-[lipoprotein] + a glycerophospholipid = N-acyl-S-1,2-diacyl-sn-glyceryl-L-cysteinyl-[lipoprotein] + a 2-acyl-sn-glycero-3-phospholipid + H(+) [RHEA:48228]
